myo-inositol biosynthesis

Organism: Streptococcus pneumoniae D39
Source: SPNE373153Cyc 17.0 (computationally predicted pathway/genome database)

Identifier: PWY-2301
Pathway class: myo-Inositol Biosynthesis
Evidence: computational

Steps:
1. D-glucose 6-phosphate => 1D-myo-inositol (3)-monophosphate (EC 5.5.1.4; MYO-INOSITOL-1-PHOSPHATE-SYNTHASE-RXN)
   no enzyme is linked to this step in the database
2. 1D-myo-inositol (3)-monophosphate + H2O => myo-inositol + phosphate (EC 3.1.3.25; MYO-INOSITOL-1OR-4-MONOPHOSPHATASE-RXN)
   enzyme: inositol monophosphatase family protein, encoded by SPD_1234; located in unknown space

Genes (1): SPD_1234
